Organism: Aquicella siphonis. Proteins placed by automatic annotation (unreviewed entries).

Sub-pathway: protein N(6)-(lipoyl)lysine from octanoyl-[acyl-carrier-protein]
Step 1 of 2: lipoyl(octanoyl) transferase (EC 2.3.1.181). Genes: lipB (AQUSIP_18190, A0A5E4PJN2)
  octanoyl-[ACP] + L-lysyl-[protein] = N(6)-octanoyl-L-lysyl-[protein] + holo-[ACP] + H(+) [RHEA:17665]
Step 2 of 2: lipoyl synthase (EC 2.8.1.8). Genes: lipA (AQUSIP_18200, A0A5E4PJ96)
  [[Fe-S] cluster scaffold protein carrying a second [4Fe-4S](2+) cluster] + N(6)-octanoyl-L-lysyl-[protein] + 2 oxidized [2Fe-2S]-[ferredoxin] + 2 S-adenosyl-L-methionine + 4 H(+) = [[Fe-S] cluster scaffold protein] + N(6)-[(R)-dihydrolipoyl]-L-lysyl-[protein] + 4 Fe(3+) + 2 hydrogen sulfide + 2 5'-deoxyadenosine + 2 L-methionine + 2 reduced [2Fe-2S]-[ferredoxin] [RHEA:16585]

Pathway: protein lipoylation via endogenous pathway (protein modification) in Aquicella siphonis.
